Pathway: Butanoate metabolism - Lepisosteus oculatus (spotted gar)
KEGG pathway loc00650
Organism: Lepisosteus oculatus (spotted gar) (Eukaryotes > Animals > Fishes > other Actinopterygii)
Genes are placed on KEGG's reference pathway by orthology. The organism may not use every step.
Class: Metabolism > Carbohydrate metabolism

GABA (gamma-Aminobutyrate) shunt (module M00027, complete in this genome)
Step 1: L-Glutamate => 4-Aminobutanoate. L-Glutamate <=> 4-Aminobutanoate + CO2 (R00261, EC 4.1.1.15). Catalysed by glutamate decarboxylase: gad3 (102687494), gad1a (102691750), gad2 (102698423).
Step 2: 4-Aminobutanoate <=> Succinate semialdehyde. 4-Aminobutanoate + 2-Oxoglutarate <=> Succinate semialdehyde + L-Glutamate (R01648, EC 2.6.1.19). Catalysed by 4-aminobutyrate aminotransferase / (S)-3-amino-2-methylpropionate transaminase: abat (102686688).
Step 3: Succinate semialdehyde => Succinate. Succinate semialdehyde + NAD+ + H2O <=> Succinate + NADH + H+ (R00713, EC 1.2.1.24). Catalysed by succinate-semialdehyde dehydrogenase: aldh5a1 (102686019).

Ketone body biosynthesis, acetyl-CoA => acetoacetate/3-hydroxybutyrate/acetone (module M00088, partly present)
Step 1: Acetyl-CoA <=> Acetoacetyl-CoA. 2 Acetyl-CoA <=> CoA + Acetoacetyl-CoA (R00238, EC 2.3.1.9). Catalysed by acetyl-CoA C-acetyltransferase: acat2 (102693932).
Step 2: Acetoacetyl-CoA + Acetyl-CoA => (S)-3-Hydroxy-3-methylglutaryl-CoA. (S)-3-Hydroxy-3-methylglutaryl-CoA + CoA <=> Acetyl-CoA + H2O + Acetoacetyl-CoA (R01978, EC 2.3.3.10). Catalysed by hydroxymethylglutaryl-CoA synthase: hmgcs1 (102683430).
Step 3: (S)-3-Hydroxy-3-methylglutaryl-CoA => Acetoacetate + Acetyl-CoA. (S)-3-Hydroxy-3-methylglutaryl-CoA <=> Acetyl-CoA + Acetoacetate (R01360, EC 4.1.3.4). Catalysed by hydroxymethylglutaryl-CoA lyase: hmgcll1 (102687299), hmgcl (102684845).
Step 4: Acetoacetate <=> (R)-3-Hydroxybutanoate. (R)-3-Hydroxybutanoate + NAD+ <=> Acetoacetate + NADH + H+ (R01361, EC 1.1.1.30). Catalysed by 3-hydroxybutyrate dehydrogenase: bdh1 (102691631).
Step 5: From the product of step 3: Acetoacetate => Acetone. Reaction R01366. No gene is listed for this step.

Further reactions
  Acetoacetate <=> Acetoacetyl-CoA. Succinyl-CoA + Acetoacetate <=> Succinate + Acetoacetyl-CoA (R00410, EC 2.8.3.5). Catalysed by 3-oxoacid CoA-transferase: oxct1a (102692388).
  Acetoacetate => Acetoacetyl-CoA. ATP + Acetoacetate + CoA <=> AMP + Diphosphate + Acetoacetyl-CoA (R01357, EC 6.2.1.16). Catalysed by acetoacetyl-CoA synthetase: aacs (102691366).
  Butanoyl-CoA => Crotonoyl-CoA. Butanoyl-CoA + FAD <=> FADH2 + Crotonoyl-CoA (R01175, EC 1.3.8.1). Catalysed by butyryl-CoA dehydrogenase: acads (102695104).
  Butanoic acid => Butanoyl-CoA. ATP + Butanoic acid + CoA <=> AMP + Diphosphate + Butanoyl-CoA (R01176, EC 6.2.1.2). Catalysed by medium-chain acyl-CoA synthetase: acsm3 (102682727).
  Crotonoyl-CoA <=> (S)-3-Hydroxybutanoyl-CoA. (S)-3-Hydroxybutanoyl-CoA <=> Crotonoyl-CoA + H2O (R03026, EC 4.2.1.17). Catalysed by enoyl-CoA hydratase: echs1 (102693748); enoyl-CoA hydratase / 3-hydroxyacyl-CoA dehydrogenase / 3,2-trans-enoyl-CoA isomerase: ehhadh (102697242); enoyl-CoA hydratase / long-chain 3-hydroxyacyl-CoA dehydrogenase: hadha (102683906).
  (S)-3-Hydroxybutanoyl-CoA <=> Acetoacetyl-CoA. (S)-3-Hydroxybutanoyl-CoA + NAD+ <=> Acetoacetyl-CoA + NADH + H+ (R01975, EC 1.1.1.35). Catalysed by 3-hydroxyacyl-CoA dehydrogenase: hadh (102686410); enoyl-CoA hydratase / 3-hydroxyacyl-CoA dehydrogenase / 3,2-trans-enoyl-CoA isomerase: ehhadh.
  2-Oxoglutarate => 2-Hydroxyglutarate. 2-Hydroxyglutarate + FAD <=> 2-Oxoglutarate + FADH2 (R03534, EC 1.1.99.2). Catalysed by 2-hydroxyglutarate dehydrogenase: l2hgdh (102696708).

Compounds on the reference map, across all species
Pyruvate; Acetyl-CoA; L-Glutamate; 2-Oxoglutarate; Succinate; Succinyl-CoA; Fumarate; Methanol; Butanoyl-CoA; Acetoacetate; Acetone; Succinate semialdehyde; Butanoic acid; Acetoacetyl-CoA; 4-Aminobutanoate; (S)-3-Hydroxy-3-methylglutaryl-CoA; (R)-Malate; Diacetyl; (R)-Acetoin; Crotonoyl-CoA; 4-Hydroxybutanoic acid; (R)-3-Hydroxybutanoate; (S)-3-Hydroxybutanoyl-CoA; Maleic acid; Butanal; (S)-Acetoin; Propan-2-ol; Vinylacetyl-CoA; Glutaconyl-1-CoA; Butanoylphosphate; 2-Hydroxyglutarate; (R,R)-Butane-2,3-diol; (S,S)-Butane-2,3-diol; 2-Hydroxyglutaryl-CoA; (R)-3-Hydroxybutanoyl-CoA; (R)-3-((R)-3-Hydroxybutanoyloxy)butanoate; (S)-2-Acetolactate; 1-Butanol; Poly-beta-hydroxybutyrate; 3-Butynoate; 3-Butyn-1-al; 3-Butyn-1-ol; 4-Hydroxybutyryl-CoA; Methyl acetate; meso-2,3-Butanediol; Propane; Butane

Modules complete in this genome
  GABA (gamma-Aminobutyrate) shunt (M00027)

Related pathways
  Glycolysis / Gluconeogenesis; Citrate cycle (TCA cycle); Alanine, aspartate and glutamate metabolism; Arginine and proline metabolism; Pyruvate metabolism; Vitamin B6 metabolism
